# KBTBD11
Organism: Homo sapiens
Evidence: text mining, prediction, high-throughput screens or automatic expansion of pathway diagrams; not curated as such by hand
Identifier: O94819
Protein name: Kelch repeat and BTB domain-containing protein 11

Text-mined or predicted regulation:
1. Transcription factors without a cited paper, each regulates transcription of KBTBD11: CEBPA, CTCF, E2F4, EGR1, ESR1, ETS1, FOXA1, FOXP1, GATA3, RUNX1, STAT1, TFAP2C [PAZAR, DoRothEA confidence D]